MapMan bin: Phytohormone action > signalling peptides > NCRP (non-cysteine-rich-peptide) category > GLV/RGF/CLEL-peptide activity
Species: Daucus carota
Database: MapMan bin assignment (PLAZA 5.0)
Identifier: 11.10.1.8
Parent bin: Phytohormone action > signalling peptides > NCRP (non-cysteine-rich-peptide) category
Child terms with annotated genes: Phytohormone action > signalling peptides > NCRP (non-cysteine-rich-peptide) category > GLV/RGF/CLEL-peptide activity > RGF-precursor polypeptide (13); Phytohormone action > signalling peptides > NCRP (non-cysteine-rich-peptide) category > GLV/RGF/CLEL-peptide activity > RGF-peptide receptor (RGFR) (8)

Phytohormone action > signalling peptides > NCRP (non-cysteine-rich-peptide) category > GLV/RGF/CLEL-peptide activity > RGF-precursor polypeptide (13):
- DCAR_022362
- DCAR_006823
- DCAR_010186
- DCAR_014921
- DCAR_004946
- DCAR_029878
- DCAR_018106
- DCAR_026688
- DCAR_027783
- DCAR_017766
- DCAR_023728
- DCAR_022361
- DCAR_029875

Phytohormone action > signalling peptides > NCRP (non-cysteine-rich-peptide) category > GLV/RGF/CLEL-peptide activity > RGF-peptide receptor (RGFR) (8):
DCAR_017064, DCAR_003596, DCAR_001193, DCAR_010275, DCAR_012628, DCAR_002276, DCAR_016470, DCAR_013260
